Organism: Brassica napus
Source: MapMan bin assignment (PLAZA 5.0)

Genes assigned to this bin (14):
A01p09800, A02p30470, A03p08000, A03p50670, A06p45560, A09p33870, A10p22410, C01p11430, C02p48010, C03p09260, C05p31730, C07p30220, C07p49060, C09p60260

MapMan bin: Vesicle trafficking > post-Golgi trafficking > target membrane fusion > membrane fusion complexes > Qa-type SNARE components > SYP2-group component
Identifier: 22.3.5.1.1.2
Parent bin: Vesicle trafficking > post-Golgi trafficking > target membrane fusion > membrane fusion complexes > Qa-type SNARE components
